Organism: Glossina palpalis gambiensis. Proteins placed by automatic annotation (unreviewed entries).

Member: tRNA carboxymethyluridine synthase (EC 2.3.1.311). Genes: GPPI026031 (A0A1B0BCW1)
  uridine(34) in tRNA + acetyl-CoA + S-adenosyl-L-methionine + H2O = 5-(carboxymethyl)uridine(34) in tRNA + 5'-deoxyadenosine + L-methionine + CoA + 2 H(+) [RHEA:61020]
Other members. Genes: GPPI000308 (A0A1B0AKS4), GPPI007857 (A0A1B0ATC9), GPPI009490 (A0A1B0AUW4), GPPI009986 (A0A1B0AVG1), GPPI020623 (A0A1B0B6Q1), GPPI024420 (A0A1B0BB22), GPPI039186 (A0A1B0BSG4), GPPI041611 (A0A1B0BVC4), GPPI046078 (A0A1B0C0Q1), GPPI046305 (A0A1B0C105)

Pathway: 5-methoxycarbonylmethyl-2-thiouridine-tRNA biosynthesis (trna modification) in Glossina palpalis gambiensis.
